Organism: Triticum aestivum
Source: MapMan bin assignment (PLAZA 5.0)

Genes assigned to this bin (40):
- LOC123043868 (phosphatidylinositol 4-phosphate 5-kinase 6)
- LOC123046852 (phosphatidylinositol 4-phosphate 5-kinase 9)
- LOC123051742 (phosphatidylinositol 4-phosphate 5-kinase 6)
- LOC123054694 (phosphatidylinositol 4-phosphate 5-kinase 9)
- LOC123055110 (phosphatidylinositol 4-phosphate 5-kinase 9)
- LOC123072067 (phosphatidylinositol 4-phosphate 5-kinase 2)
- LOC123082085 (phosphatidylinositol 4-phosphate 5-kinase 6)
- LOC123085353 (phosphatidylinositol 4-phosphate 5-kinase 2)
- LOC123085907 (phosphatidylinositol 4-phosphate 5-kinase 6)
- LOC123086155 (phosphatidylinositol 4-phosphate 5-kinase 4)
- LOC123087142 (phosphatidylinositol 4-phosphate 5-kinase 1)
- LOC123087162 (phosphatidylinositol 4-phosphate 5-kinase 1)
- LOC123090801 (phosphatidylinositol 4-phosphate 5-kinase 1)
- LOC123090818 (phosphatidylinositol 4-phosphate 5-kinase 1)
- LOC123091938 (phosphatidylinositol 4-phosphate 5-kinase 4)
- LOC123092036 (phosphatidylinositol 4-phosphate 5-kinase 6)
- LOC123092691 (phosphatidylinositol 4-phosphate 5-kinase 2)
- LOC123094693 (phosphatidylinositol 4-phosphate 5-kinase 6)
- LOC123095807 (phosphatidylinositol 4-phosphate 5-kinase 1)
- LOC123095828 (phosphatidylinositol 4-phosphate 5-kinase 1)
- LOC123097390 (phosphatidylinositol 4-phosphate 5-kinase 6)
- LOC123097392 (phosphatidylinositol 4-phosphate 5-kinase 4)
- LOC123097991 (phosphatidylinositol 4-phosphate 5-kinase 2)
- LOC123099758 (phosphatidylinositol 4-phosphate 5-kinase 6)
- LOC123101920 (phosphatidylinositol 4-phosphate 5-kinase 2)
- LOC123106829 (phosphatidylinositol 4-phosphate 5-kinase 6)
- LOC123110042 (phosphatidylinositol 4-phosphate 5-kinase 2-like)
- LOC123115940 (phosphatidylinositol 4-phosphate 5-kinase 6)
- LOC123119018 (phosphatidylinositol 4-phosphate 5-kinase 2)
- LOC123124572 (phosphatidylinositol 4-phosphate 5-kinase 6)
- LOC123129098 (phosphatidylinositol 4-phosphate 5-kinase 9)
- LOC123139994 (phosphatidylinositol 4-phosphate 5-kinase 9)
- LOC123146265 (phosphatidylinositol 4-phosphate 5-kinase 9)
- LOC123149951 (phosphatidylinositol 4-phosphate 5-kinase 9)
- LOC123149958 (phosphatidylinositol 4-phosphate 5-kinase 9-like)
- LOC123156265 (phosphatidylinositol 4-phosphate 5-kinase 9)
- LOC123165600 (phosphatidylinositol 4-phosphate 5-kinase 9)
- LOC123165605 (phosphatidylinositol 4-phosphate 5-kinase 9)
- LOC123187651 (phosphatidylinositol 4-phosphate 5-kinase 6)
- LOC123190541 (phosphatidylinositol 4-phosphate 5-kinase 9)

MapMan bin: Multi-process regulation > phosphatidylinositol and inositol phosphate system > biosynthesis > phosphatidylinositol kinase activities > phosphatidylinositol 4-phosphate 5-kinase (PIP5K)
Identifier: 27.5.1.4.3
Parent bin: Multi-process regulation > phosphatidylinositol and inositol phosphate system > biosynthesis > phosphatidylinositol kinase activities
